# DNA damage response > base excision repair (BER) > DNA ligase (LIG1)

Organism: Fragaria vesca
Source: MapMan bin assignment (PLAZA 5.0)

Genes assigned to this bin (2):
- FvH4_3g30730
- FvH4_3g30740

Identifier: 14.5.5
Parent bin: DNA damage response > base excision repair (BER)
